Organism: Tarenaya hassleriana
Source: MapMan bin assignment (PLAZA 5.0)

Genes assigned to this bin (1):
- THA.LOC104806306

MapMan bin: Cell wall organisation > pectin > homogalacturonan > biosynthesis > GAUT1:GAUT7 galacturonosyltransferase heterodimer > component GAUT7
Identifier: 21.3.1.1.1.2
Parent bin: Cell wall organisation > pectin > homogalacturonan > biosynthesis > GAUT1:GAUT7 galacturonosyltransferase heterodimer
